PTGDR: predicted functional interactions
Reactome functional interaction network. Organism: Homo sapiens.

PTGDR has a predicted functional interaction (classifier score) with PTGDR2 (0.90).